One subsystem of EMBL GEMs Mastigocladopsis repens PCC 10914, a genome-scale metabolic model of Mastigocladopsis repens PCC 10914: 3 reactions and 1 gene.
The model file names no subsystems; reactions are grouped by the subsystem or pathway that their identifiers have in BiGG, VMH, KEGG or MetaCyc, so a group may be only a fragment of its pathway.

- Acetyl-CoA + H2O + 2,3,4,5-Tetrahydrodipicolinate → CoA + N-Acetyl-L-2-amino-6-oxopimelate in the cytosol. L-2,3,4,5-tetrahydrodipicolinate N2-acetyltransferase (EC 2.3.1.89), encoded by WP_017317580.1.
- L-Glutamate + N-Acetyl-L-2-amino-6-oxopimelate ⇌ 2-Oxoglutarate + N6-Acetyl-LL-2,6-diaminoheptanedioate in the cytosol. E N-acetyl-L,L-diaminopimelate aminotransferase (EC 2.6.1.-), no gene assigned.
- H2O + N6-Acetyl-LL-2,6-diaminoheptanedioate ⇌ LL-2,6-Diaminoheptanedioate + Acetate in the cytosol. N-acetyl-L,L-diaminopimelate deacetylase (EC 3.5.1.47), no gene assigned.

Subsystem: Lysine biosynthesis